L-tryptophan degradation via kynurenine pathway in Shimazuella alba

Class: Amino-acid degradation. Proteins placed by automatic annotation (unreviewed entries).

Sub-pathway: L-kynurenine from L-tryptophan
Step 2 of 2: arylformamidase (EC 3.5.1.9). Genes: kynB (GSM42_00070, A0A6I4VL10)
  N-formyl-L-kynurenine + H2O = L-kynurenine + formate + H(+) [RHEA:13009]
